Organism: Cardamine hirsuta
Source: MapMan bin assignment (PLAZA 5.0)

Genes assigned to this bin (3):
- CARHR037760
- CARHR277770
- CARHR202390

MapMan bin: Protein modification > phosphorylation > protein serine/threonine phosphatase superfamily > PPP Fe-Zn-dependent phosphatase families > PP7-class phosphatase
Identifier: 18.4.25.1.6
Parent bin: Protein modification > phosphorylation > protein serine/threonine phosphatase superfamily > PPP Fe-Zn-dependent phosphatase families
